# MAPK signaling pathway - fly - Drosophila miranda
KEGG pathway dmn04013
Organism: Drosophila miranda (Eukaryotes > Animals > Insects > Diptera)
Projected from a reference pathway through KEGG orthologs, so not all of it need apply to this organism.
Class: Environmental Information Processing > Signal transduction

The mitogen-activated protein kinase (MAPK) signaling cascades that are highly conserved from yeast to mammals use protein phosphorylation to convey signals intracellularly, and play a crucial role in mitosis, apoptosis, motility and metabolism. In fruit fly, three major classes of MAPK pathways have been distinguished with little or no redundancy, including extracellular signal-regulated kinase (ERK) / Rolled, c-Jun N-terminal kinase (JNK) / Bsk, and p38 kinase. Signals from growth factors or mitogens are dominantly transduced by the ERK pathway, whereas the JNK and p38 pathways are activated mostly by environmental stresses. The MAPK signaling cascades are typically linked to regulation of gene expression, because transcription factors are often the targets of regulatory phosphorylation events.

[Interactions and regulation (reference wiring, genes placed by orthology)]
- fs(1)M3 activates 108161330 [TRK].
- 108161330 [TRK] activates tor.
- tor activates Shc, dos and csw.
- Shc activates Sos.
- Sos activates Ras85D.
- Ras85D activates 108155566 [BRAF].
- 108155566 [BRAF] binds 108159490 [YWHAB_Q_Z]/117185831 [YWHAB_Q_Z].
- 108155566 [BRAF] phosphorylates Dsor1/117191703 [MAP2K1].
- Dsor1/117191703 [MAP2K1] phosphorylates rl.
- rl inhibits cic, gro and aop by phosphorylation.
- rl phosphorylates pnt.
- pnt induces expression of pros and 108160468 [PHYL]/117188154 [PHYL].
- 108160468 [PHYL]/117188154 [PHYL] binds sinah/sina and ttk.
- ttk represses expression of 108157201 [LZ].
- 108157201 [LZ] induces expression of pros.
- sinah/sina binds ebi/108155693 [TBL1].
- sinah/sina activates eff group (eff, 108162402 [UBE2D], 108162404 [UBE2D], 117186656 [UBE2D], 117186657 [UBE2D], 117186747 [UBE2D], 117186774 [UBE2D], 117186782 [UBE2D], 117188964 [UBE2D]).
- eff group inhibits ttk by ubiquitination.
- gro represses expression of tll and hkb.
- cic represses expression of tll and hkb.
- aop represses expression of pros, 108157201 [LZ] and 108160468 [PHYL]/117188154 [PHYL].
- csw activates 108160505 [GRB2]/117191151 [GRB2] and dos.
- 108160505 [GRB2]/117191151 [GRB2] activates dos and Sos.
- fs(1)N activates 108161330 [TRK].
- tsl activates 108161330 [TRK].
- aos inhibits 108163338 [SPI].
- 108163338 [SPI] activates 108159444 [EGFR]/117192251 [EGFR].
- 108159444 [EGFR]/117192251 [EGFR] activates Shc and dos.
- vn activates 108159444 [EGFR]/117192251 [EGFR].
- 108162335 [GRK] activates 108159444 [EGFR]/117192251 [EGFR].
- kek1 inhibits 108159444 [EGFR]/117192251 [EGFR].
- vap inhibits Ras85D.
- 108151450 [KRN] activates 108159444 [EGFR]/117192251 [EGFR].
- 108157469 [BOSS]/117187255 [BOSS] inhibits sev.
- sev activates 108160505 [GRB2]/117191151 [GRB2], dos and csw.
- sty inhibits 108160505 [GRB2]/117191151 [GRB2].
- sty activates RasGAP1.
- RasGAP1 inhibits Ras85D.
- mts dephosphorylates ksr and 108155566 [BRAF].
- ksr binds 108159490 [YWHAB_Q_Z]/117185831 [YWHAB_Q_Z].
- 108159717 [CNKSR2]/117187888 [CNKSR2] activates 108155566 [BRAF].
- 108159717 [CNKSR2]/117187888 [CNKSR2] binds ave.
- 108159131 [PTP-ER]/117188499 [PTP-ER] inhibits rl by dephosphorylation.
- msk activates rl.
- 108159364 [EDL]/117191069 [EDL] inhibits pnt and aop.
- emb inhibits aop.
- 117189324 [FRK]/117194572 [FRK]/117195230 [FRK] phosphorylates Dok.
- Dok activates 108159860 [SHARK].
- 108159860 [SHARK] acts indirectly on msn.
- msn phosphorylates slpr and Tak1/108154193 [MAP3K7]/108156694 [MAP3K7].
- msn binds Traf6.
- Traf6 binds Tak1/108154193 [MAP3K7]/108156694 [MAP3K7].
- Tak1/108154193 [MAP3K7]/108156694 [MAP3K7] phosphorylates hep and Mkk4.
- Mkk4 phosphorylates bsk.
- bsk phosphorylates 108160413 [JUN].
- bsk inhibits aop by phosphorylation.
- aop represses expression of dpp, chic, puc and hid.
- puc inhibits bsk by dephosphorylation.
- 108160413 [JUN] binds kay.
- hep phosphorylates bsk.
- slpr phosphorylates hep.
- Src64B phosphorylates Dok.
- Btk29A phosphorylates Dok.
- peb inhibits the complex of 108160413 [JUN] + kay.
- The complex of 108160413 [JUN] + kay induces expression of dpp, chic, puc and hid.
- raw inhibits the complex of 108160413 [JUN] + kay.
- egr/117192690 [EGR] activates wgn.
- wgn activates Traf6.
- Rac2 group (Rac2, Rac1, RhoL, Mtl) activates msn and slpr.
- alph/108164301 [PPM1B] inhibits slpr and Tak1/108154193 [MAP3K7]/108156694 [MAP3K7] by dephosphorylation.
- Cka binds bsk, hep, 108160413 [JUN] and kay.
- CYLD activates Traf6.
- 108160270 [MAP3K7IP2]/117193439 [MAP3K7IP2] binds Traf6 and Tak1/108154193 [MAP3K7]/108156694 [MAP3K7].
- Mekk1 phosphorylates lic.
- lic phosphorylates p38b/108157250 [P38]/108157251 [P38].
- p38b/108157250 [P38]/108157251 [P38] acts indirectly on 108162335 [GRK].
- p38b/108157250 [P38]/108157251 [P38] phosphorylates Atf-2/117193413 [ATF2] and 108158960 [MEF2A]/117192561 [MEF2A].
- p38b/108157250 [P38]/108157251 [P38] indirectly induces expression of bi.
- Atf-2/117193413 [ATF2] induces expression of Duox.
- 108158960 [MEF2A]/117192561 [MEF2A] induces expression of 108159553 [SOD2]/117192980 [SOD2].
- Ask1 phosphorylates lic.
- Tak1/108154193 [MAP3K7]/108156694 [MAP3K7] phosphorylates lic.
- slpr phosphorylates lic.
- dpp activates tkv.
- tkv acts indirectly on p38b/108157250 [P38]/108157251 [P38].

[Genes]
- tsl (108155545): torso-like protein [K12377]
- 108161330: protein trunk [K20226]
- fs(1)M3 (108164460): uncharacterized protein LOC108164460 [K20227]
- fs(1)N (108164646): uncharacterized protein LOC108164646 [K20228]
- tor (108160001): tyrosine-protein kinase receptor torso [K12378; EC 2.7.10.1]
- aos (108151152): protein giant-lens [K02104]
- vn (108152883): protein vein isoform X1 [K16690]
- 108163338: protein spitz [K20229]
- 108162335: protein gurken isoform X1 [K02447]
- 108151450: protein spitz [K16691]
- 108159444: epidermal growth factor receptor isoform X1 [K04361; EC 2.7.10.1]
- 117192251: epidermal growth factor receptor-like isoform X1 [K04361; EC 2.7.10.1]
- kek1 (108163981): LOW QUALITY PROTEIN: uncharacterized protein LOC108163981 [K20230]
- 108157469: protein bride of sevenless [K04623]
- 117187255: protein bride of sevenless [K04623]
- sev (108164540): protein sevenless isoform X1 [K05088; EC 2.7.10.1]
- Shc (108153002): SHC-transforming protein 2 [K06279]
- 108160505: protein enhancer of sevenless 2B [K04364]
- 117191151: protein enhancer of sevenless 2B [K04364]
- dos (108151805): protein daughter of sevenless [K20231]
- csw (108162535): tyrosine-protein phosphatase corkscrew isoform X1 [K07293; EC 3.1.3.48]
- Sos (108163133): protein son of sevenless [K03099]
- sty (108152882): protein sprouty [K17383]
- Ras85D (108154114): ras-like protein 1 [K07827]
- vap (117186414): ras GTPase-activating protein 1 isoform X1 [K04352]
- RasGAP1 (108152165): GTPase-activating protein isoform X1 [K12380]
- 108155566: raf homolog serine/threonine-protein kinase Raf isoform X1 [K04365; EC 2.7.11.1]
- 108159490: 14-3-3 protein zeta isoform X1 [K16197]
- 117185831: 14-3-3 protein zeta-like isoform X1 [K16197]
- mts (108162378): serine/threonine-protein phosphatase PP2A [K04382; EC 3.1.3.16]
- 108159717: uncharacterized protein LOC108159717 [K17536]
- 117187888: uncharacterized protein LOC117187888 [K17536]
- ave (108159949): protein aveugle [K28209]
- ksr (108155263): kinase suppressor of Ras 1 [K18529; EC 2.7.11.1]
- Dsor1 (108164991): dual specificity mitogen-activated protein kinase kinase dSOR1 [K04368; EC 2.7.12.2]
- 117191703: dual specificity mitogen-activated protein kinase kinase dSOR1-like [K04368; EC 2.7.12.2]
- rl (117189168): mitogen-activated protein kinase ERK-A isoform X1 [K04371; EC 2.7.11.24]
- 108159131: uncharacterized protein LOC108159131 [K20220; EC 3.1.3.48]
- 117188499: uncharacterized protein LOC117188499 [K20220; EC 3.1.3.48]
- msk (108151984): importin-7 [K20223]
- cic (108155751): putative transcription factor capicua isoform X7 [K20225]
- tll (108157458): protein tailless [K08545]
- gro (108155059): protein groucho isoform X1 [K04497]
- hkb (108157516): Krueppel-like factor 16 [K12379]
- pnt (108155886): ETS-like protein pointed isoform X1 [K02678]
- aop (108162321): ets DNA-binding protein pokkuri [K03211]
- 108159364: uncharacterized protein LOC108159364 [K20232]
- 117191069: uncharacterized protein LOC117191069 [K20232]
- emb (108162610): exportin-1 [K14290]
- ttk (108154894): protein tramtrack, alpha isoform isoform X1 [K09237]
- 108160468: protein phyllopod [K20233]
- 117188154: protein phyllopod-like [K20233]
- sinah (108151597): probable E3 ubiquitin-protein ligase sinah [K04506; EC 2.3.2.27]
- sina (108151599): E3 ubiquitin-protein ligase sina [K04506; EC 2.3.2.27]
- 108155693: F-box-like/WD repeat-containing protein TBL1XR1 [K04508]
- ebi (108161816): F-box-like/WD repeat-containing protein ebi [K04508]
- eff (108154929): ubiquitin-conjugating enzyme E2-17 kDa isoform X2 [K06689; EC 2.3.2.23]
- 108162402: ubiquitin-conjugating enzyme E2 D3-like [K06689; EC 2.3.2.23]
- 108162404: ubiquitin-conjugating enzyme E2 D2-like [K06689; EC 2.3.2.23]
- 117186656: ubiquitin-conjugating enzyme E2 D4-like [K06689; EC 2.3.2.23]
- 117186657: ubiquitin-conjugating enzyme E2 D4-like [K06689; EC 2.3.2.23]
- 117186747: ubiquitin-conjugating enzyme E2-24 kDa-like [K06689; EC 2.3.2.23]
- 117186774: ubiquitin-conjugating enzyme E2 D4-like [K06689; EC 2.3.2.23]
- 117186782: ubiquitin-conjugating enzyme E2 D4-like isoform X1 [K06689; EC 2.3.2.23]
- 117188964: ubiquitin-conjugating enzyme E2 D3-like [K06689; EC 2.3.2.23]
- 108157201: protein lozenge [K20214]
- pros (108155794): homeobox protein prospero isoform X1 [K20211]
- egr (108160469): protein eiger isoform X1 [K16678]
- 117192690: protein eiger-like isoform X1 [K16678]
- wgn (108164595): tumor necrosis factor receptor superfamily member wengen isoform X1 [K16679]
- Dok (108163060): rho GTPase-activating protein gacZ [K20234]
- 117189324: tyrosine-protein kinase Src42A-like isoform X1 [K08892; EC 2.7.10.2]
- 117194572: tyrosine-protein kinase Src42A-like [K08892; EC 2.7.10.2]
- 117195230: tyrosine-protein kinase Src42A [K08892; EC 2.7.10.2]
- Src64B (108152166): tyrosine-protein kinase Src64B isoform X1 [K05704; EC 2.7.10.2]
- Btk29A (108161776): tyrosine-protein kinase Btk29A isoform X1 [K07364; EC 2.7.10.2]
- 108159860: tyrosine-protein kinase Shark [K17512; EC 2.7.10.2]
- msn (108151704): serine/threonine-protein kinase mig-15 isoform X1 [K08840; EC 2.7.11.1]
- Rac2 (108153015): ras-related protein Rac2 [K04392]
- Rac1 (108153146): ras-related protein Rac1 [K04392]
- RhoL (108154113): ras-like GTP-binding protein RhoL [K04392]
- Mtl (108156649): ras-related C3 botulinum toxin substrate 1 [K04392]
- Traf6 (108164693): TNF receptor-associated factor 6 [K03175; EC 2.3.2.27]
- CYLD (108161321): ubiquitin carboxyl-terminal hydrolase CYLD isoform X1 [K08601; EC 3.4.19.12]
- 108160270: putative uncharacterized protein DDB_G0271606 isoform X1 [K04404]
- 117193439: putative uncharacterized protein DDB_G0271606 isoform X1 [K04404]
- slpr (108162590): mitogen-activated protein kinase kinase kinase isoform X2 [K04417; EC 2.7.11.25]
- 108154193: putative mitogen-activated protein kinase kinase kinase 7-like [K04427; EC 2.7.11.25]
- 108156694: mitogen-activated protein kinase kinase kinase 7 [K04427; EC 2.7.11.25]
- Tak1 (108158976): mitogen-activated protein kinase kinase kinase 7 [K04427; EC 2.7.11.25]
- alph (108156357): protein phosphatase 1B [K04461; EC 3.1.3.16]
- 108164301: protein phosphatase 1B [K04461; EC 3.1.3.16]
- hep (108164891): dual specificity mitogen-activated protein kinase kinase hemipterous isoform X1 [K04431; EC 2.7.12.2]
- Mkk4 (108155865): dual specificity mitogen-activated protein kinase kinase 4 [K04430; EC 2.7.12.2]
- bsk (108161325): stress-activated protein kinase JNK isoform X1 [K04440; EC 2.7.11.24]
- Cka (108162698): striatin-4 isoform X1 [K17608]
- 108160413: LOW QUALITY PROTEIN: transcription factor AP-1 [K04448]
- kay (108156457): transcription factor kayak isoform X3 [K09031]
- peb (108164596): zinc finger protein 236 [K20210]
- raw (108163193): uncharacterized protein LOC108163193 isoform X3 [K20235]
- dpp (108163475): protein decapentaplegic [K04662]
- chic (108163250): profilin [K05759]
- puc (108156796): tyrosine-protein phosphatase vhp-1 [K20216; EC 3.1.3.16, 3.1.3.48]
- hid (108153017): cell death protein hid [K20016]
- tkv (108162467): bone morphogenetic protein receptor type-1B isoform X2 [K13578; EC 2.7.11.30]
- Mekk1 (108156359): mitogen-activated protein kinase kinase kinase 4 isoform X1 [K04428; EC 2.7.11.25]
- Ask1 (108155889): mitogen-activated protein kinase kinase kinase 15 [K04426; EC 2.7.11.25]
- lic (108165042): dual specificity mitogen-activated protein kinase kinase 6 [K04432; EC 2.7.12.2]
- 108157250: mitogen-activated protein kinase p38a-like [K04441; EC 2.7.11.24]
- 108157251: mitogen-activated protein kinase p38a [K04441; EC 2.7.11.24]
- p38b (108162173): mitogen-activated protein kinase p38b [K04441; EC 2.7.11.24]
- Atf-2 (108160147): cyclic AMP-dependent transcription factor ATF-2 isoform X1 [K04450]
- 117193413: uncharacterized protein LOC117193413 isoform X1 [K04450]
- Duox (108163035): dual oxidase [K13411; EC 1.6.3.1, 1.11.1.-]
- bi (108165464): optomotor-blind protein [K10176]
- 108158960: myocyte-specific enhancer factor 2 isoform X1 [K09260]
- 117192561: myocyte-specific enhancer factor 2-like isoform X1 [K09260]
- 108159553: superoxide dismutase [Mn], mitochondrial isoform X1 [K04564; EC 1.15.1.1]
- 117192980: superoxide dismutase [Mn], mitochondrial isoform X1 [K04564; EC 1.15.1.1]
